Protoporphyrin-IX biosynthesis in Pseudarthrobacter equi

Class: Porphyrin-containing compound metabolism. Proteins placed by automatic annotation (unreviewed entries).

Sub-pathway: 5-aminolevulinate from L-glutamyl-tRNA(Glu)
Step 1 of 2: glutamyl-tRNA reductase (EC 1.2.1.70). Genes: hemA (SAMN04489743_2955, A0A1H2AG47)
  (S)-4-amino-5-oxopentanoate + tRNA(Glu) + NADP(+) = L-glutamyl-tRNA(Glu) + NADPH + H(+) [RHEA:12344]
Step 2 of 2: glutamate-1-semialdehyde 2,1-aminomutase (EC 5.4.3.8). Genes: hemL (SAMN04489743_2945, A0A1H2AF59)
  (S)-4-amino-5-oxopentanoate = 5-aminolevulinate [RHEA:14265]

Sub-pathway: coproporphyrinogen-III from 5-aminolevulinate
Step 1 of 4: porphobilinogen synthase (EC 4.2.1.24). Genes: SAMN04489743_2947 (A0A1H2AFQ6)
  2 5-aminolevulinate = porphobilinogen + 2 H2O + H(+) [RHEA:24064]
Step 3 of 4: uroporphyrinogen-III synthase (EC 4.2.1.75). Genes: SAMN04489743_2948 (A0A1H2AFK5)
  hydroxymethylbilane = uroporphyrinogen III + H2O [RHEA:18965]
Step 4 of 4: uroporphyrinogen decarboxylase (EC 4.1.1.37). Genes: hemE (SAMN04489743_2954, A0A1H2AFK4)
  uroporphyrinogen III + 4 H(+) = coproporphyrinogen III + 4 CO2 [RHEA:19865]
